Regulon: Aco019058 targets
Species: Ananas comosus
Database: PlantRegMap
Method: promoter scan with the factor's binding motif, no further support

Genes with the motif in their promoter (116):
Aco015390, Aco003121, Aco025047, Aco026153, Aco010857, Aco016058, Aco009699, Aco003852, Aco026443, Aco007400, Aco014468, Aco011690, Aco012734, Aco020455, Aco000514, Aco028069, Aco005790, Aco010861, Aco005753, Aco023116, Aco005217, Aco021522, Aco013786, Aco021128, Aco014853,
Aco009700, Aco021420, Aco012870, Aco018765, Aco005003, Aco000768, Aco016059, Aco001890, Aco014509, Aco023759, Aco025519, Aco028348, Aco029837, Aco023278, Aco002827, Aco025407, Aco028068, Aco000287, Aco020268, Aco018623, Aco018390, Aco006053, Aco026496, Aco025371, Aco001576,
Aco018535, Aco017223, Aco019096, Aco019699, Aco004352, Aco010956, Aco024873, Aco020219, Aco018477, Aco022585, Aco019027, Aco009919, Aco015551, Aco018522, Aco001897, Aco028559, Aco027660, Aco015970, Aco012362, Aco007341, Aco031126, Aco007286, Aco019660, Aco022159, Aco018467,
Aco029713, Aco003651, Aco023291, Aco000690, Aco014127, Aco008601, Aco005891, Aco027020, Aco025108, Aco015194, Aco013785, Aco019627, Aco006704, Aco030393, Aco008959, Aco031548, Aco002721, Aco004187, Aco000877, Aco025554, Aco008434, Aco009640, Aco017207, Aco011171, Aco007213,
Aco024450, Aco023313, Aco016689, Aco020239, Aco017797, Aco015070, Aco019529, Aco015130, Aco023446, Aco015866, Aco009895, Aco017776, Aco006610, Aco027402, Aco026047, Aco016978
